Organism: Macaca mulatta

Receptors in cell-cell communication lists:
1. EFNA3: listed by ConnectomeDB2025; inferred from the human pair; PMID 22568954
2. EFNB1: listed by ConnectomeDB2025; inferred from the human pair; PMID 22568954
3. EFNB2: listed by ConnectomeDB2025; inferred from the human pair; PMID 22568954, 24348920
4. EFNB3: listed by ConnectomeDB2025; inferred from the human pair; PMID 22568954

Ligand: EPHB4